Fatty acid beta-oxidation in Kibdelosporangium phytohabitans

Class: Lipid metabolism. Proteins placed by automatic annotation (unreviewed entries).

Member: 3-hydroxyacyl-CoA dehydrogenase (EC 1.1.1.35). Genes: AOZ06_15185 (A0A0N9HST0), AOZ06_14780 (A0A0N9IE66)
  a (3S)-3-hydroxyacyl-CoA + NAD(+) = a 3-oxoacyl-CoA + NADH + H(+) [RHEA:22432]
Other members. Genes: AOZ06_32935 (A0A0N9I584)
